AMP biosynthesis via de novo pathway in Saccharobesus litoralis

Class: Purine metabolism. Proteins placed by automatic annotation (unreviewed entries).

Sub-pathway: AMP from IMP
Step 1 of 2: adenylosuccinate synthase (EC 6.3.4.4). Genes: purA (C2869_19820, A0A2S0VY16)
  IMP + L-aspartate + GTP = N(6)-(1,2-dicarboxyethyl)-AMP + GDP + phosphate + 2 H(+) [RHEA:15753]
Step 2 of 2: adenylosuccinate lyase (EC 4.3.2.2). Genes: C2869_13125 (A0A2S0VT10)
  (2S)-2-[5-amino-1-(5-phospho-beta-D-ribosyl)imidazole-4-carboxamido]succinate = 5-amino-1-(5-phospho-beta-D-ribosyl)imidazole-4-carboxamide + fumarate [RHEA:23920]
  N(6)-(1,2-dicarboxyethyl)-AMP = fumarate + AMP [RHEA:16853]
